One subsystem of EMBL GEMs Anaerolinea thermolimosa IMO 1, a genome-scale metabolic model of Anaerolinea thermolimosa IMO 1: 5 reactions and 5 genes.
The model file names no subsystems; reactions are grouped by the subsystem or pathway that their identifiers have in BiGG, VMH, KEGG or MetaCyc, so a group may be only a fragment of its pathway.

reaction | equation | compartment | EC | gene rule | PMID
DCTP deaminase | CTP + H+ + H2O => Ammonium + UTP | cytosol | 3.5.4.13 | WP_062190059.1 | -
Pyrimidine-nucleoside phosphorylase (cytosine) | Cytosine + Alpha-D-Ribose 1-phosphate => Cytidine + Phosphate | cytosol | 2.4.2.2 | WP_062193017.1 | -
ITP:cytidine 5'-phosphotransferase | Cytidine + ITP => CMP + H+ + IDP | cytosol | 2.7.1.48 | WP_062196245.1 | -
Pyruvate kinase(5) | H+ + IDP + Phosphoenolpyruvate => ITP + Pyruvate | cytosol | 2.7.1.40 | WP_062191472.1 | -
Uridine kinase (ITP:Uridine) | ITP + Uridine => H+ + IDP + UMP | cytosol | 2.7.1.48 | WP_062196245.1 or WP_084001128.1 | -

Subsystem: Pyrimidine metabolism